One subsystem of EMBL GEMs Mycobacterium tusciae DSM 44153, a genome-scale metabolic model of Mycobacterium tusciae DSM 44153: 3 reactions and 5 genes.
The model file names no subsystems; reactions are grouped by the subsystem or pathway that their identifiers have in BiGG, VMH, KEGG or MetaCyc, so a group may be only a fragment of its pathway.

- D-Glyceraldehyde + H+ + NADPH -> Glycerol + NADP+ in the cytosol. Alcohol dehydrogenase  glycerol  NADP (EC 1.1.1.72), encoded by WP_083123588.1 or WP_083123596.1.
- ATP + Dihydroxyacetone -> ADP + Dihydroxyacetone phosphate + H+ in the cytosol. Dihydroxyacetone kinase (EC 2.7.1.29), encoded by WP_083128886.1.
- D-Glyceraldehyde + H2O + NAD+ -> (R)-Glycerate + 2 H+ + NADH in the cytosol. D-Glyceraldehyde dehydrogenase (EC 1.2.1.3), encoded by WP_083125522.1 or WP_083126255.1.

Subsystem: Glycerolipid metabolism